Organism: Zea mays
Source: MapMan bin assignment (PLAZA 5.0)

Component VPS23 (1):
- LOC100304271 (Protein ELC-like)

Component VPS28 (2):
LOC100284642, LOC103651140

Component VPS37 (3):
LOC100272263, LOC100284677, Zm00001eb295110

Auxiliary VPS23-interacting component SH3P2 (3):
- LOC100191269 (clathrin binding protein)
- LOC100272839 (SH3 domain-containing protein 2)
- LOC100273976 (uncharacterized LOC100273976)

MapMan bin: Vesicle trafficking > endocytic trafficking > ESCRT-mediated sorting > ESCRT-I complex
Identifier: 22.4.1.1
Parent bin: Vesicle trafficking > endocytic trafficking > ESCRT-mediated sorting
Child terms with annotated genes: Vesicle trafficking > endocytic trafficking > ESCRT-mediated sorting > ESCRT-I complex > component VPS23 (1); Vesicle trafficking > endocytic trafficking > ESCRT-mediated sorting > ESCRT-I complex > component VPS28 (2); Vesicle trafficking > endocytic trafficking > ESCRT-mediated sorting > ESCRT-I complex > component VPS37 (3); Vesicle trafficking > endocytic trafficking > ESCRT-mediated sorting > ESCRT-I complex > auxiliary VPS23-interacting component SH3P2 (3)
